4-aminobenzoate biosynthesis

Organism: Musa acuminata
Source: BananaCyc enzyme list, placed on PMN pathways by enzyme name (computationally predicted pathway/genome database)

Steps:
1. chorismate + L-glutamine => 4-amino-4-deoxychorismate + L-glutamate (EC 2.6.1.85; PABASYN-RXN)
   enzyme: 4-amino-4-deoxychorismate synthase, encoded by MA03_G05230
2. 4-amino-4-deoxychorismate => H+ + 4-aminobenzoate + pyruvate (EC 4.1.3.38; ADCLY-RXN)
   enzyme: aminodeoxychorismate lyase, encoded by MA10_G02550, MA11_G22200, MA07_G10680

Genes (4): MA03_G05230, MA10_G02550, MA11_G22200, MA07_G10680

Identifier: PWY-6543
Synonyms: pABA biosynthesis I; plastidial PABA biosynthesis; PABA biosynthesis in plastids; p-aminobenzoate biosynthesis I
Pathway class: 4-Aminobenzoate Biosynthesis
Linked pathways: 4-aminobenzoate -> tetrahydrofolate biosynthesis I
Evidence in the reference record: experimental

Summary (from the reference record of this pathway):
4-Aminobenzoate is an important metabolic intermediate, leading to the biosynthesis of various products such as folates, ubiquinone (in eukaryotes), and various bacterial antibiotics (e.g.. candicidin). 4-Aminobenzoate is produced from chorismate in two steps. In the first step EC 2.6.1.85, aminodeoxychorismate synthase, synthesizes 4-amino-4-deoxychorismate from chorismate and L-glutamine. The enzyme is composed from two subunit, PabA and PabB (in some organisms they are fused together into a bifunctional protein). PabA functions as a glutaminase, but only when in complex with PabB. PabB is an aminodeoxychorismate synthase that utilizes chorismate, and the nacent ammonia derived from glutamine hydrolysis by PabA, as substrates. In the absence of PabA, PabB can utilize added ammonia (at a reduced rate) to aminate chorismate and produce 4-amino-4-deoxychorismate [PMID 1637823, 2251281]. In the second step EC 4.1.3.38, aminodeoxychorismate lyase (PabC), forms the final product. The reaction involves the elimination of pyruvate from 4-amino-4-deoxychorismate with concomitant aromatization of the cyclohexadiene ring. The enzyme is classified as an α,β-lyase of the fold-type IV family, and requires pyridoxal 5'-phosphate for activity [PMID 11011151].
